One subsystem of Path2Models BMID000000141554, a genome-scale metabolic model of Erwinia tasmaniensis Et1/99: 3 reactions and 3 genes.
The model assigns no subsystems; reactions are grouped by the KEGG pathway of their KEGG reaction, so a group may be only a fragment of its pathway. Arrows are two-way because the pipeline did not curate directions.

1. ATP:D-glucose 6-phosphotransferase, EC 2.7.1.1, 2.7.1.2
   H(+) + beta-D-glucose 6-phosphate(2-) + ADP ⇌ ATP + D-glucopyranose  (intracellular)
   Genes: ETA_11140

2. FMNH2:NADP+ oxidoreductase, EC 1.5.1.-, 1.5.1.29, 1.5.1.38, 1.5.1.39
   2 H(+) + flavin mononucleotide + NADPH ⇌ FMNH2 + NADP(+)  (intracellular)
   Genes: ETA_21170 or ETA_02440

3. FMNH2:NAD+ oxidoreductase, EC 1.5.1.-, 1.5.1.29, 1.5.1.39, 1.5.1.41, 1.5.1.42
   2 H(+) + NADH(2-) + flavin mononucleotide ⇌ FMNH2 + NAD(+)  (intracellular)
   Genes: ETA_02440 or ETA_21170

Subsystem: Butirosin and neomycin biosynthesis